Path2Models BMID000000140482: Glycerolipid metabolism
Organism: Rickettsia slovaca (strain 13-B)
3 reactions and 2 genes.
The model assigns no subsystems; reactions are grouped by the KEGG pathway of their KEGG reaction, so a group may be only a fragment of its pathway. Arrows are two-way because the pipeline did not curate directions.

1. acyl-CoA:1-acyl-sn-glycerol-3-phosphate 2-O-acyltransferase, EC 2.3.1.51
   a 1,2-diacylglycerol-3-phosphate + CoA ⇌ 1-acyl-sn-glycerol 3-phosphate + acyl-CoA  (intracellular)
   Genes: RSL_RS03875 [Rsl_868] or MetaCyc_GJCO_746_MONOMER

2. acyl-CoA:sn-glycerol-3-phosphate 1-O-acyltransferase, EC 2.3.1.15
   CoA + 1-acyl-sn-glycerol 3-phosphate ⇌ acyl-CoA + sn-glycerol 3-phosphate(2-)  (intracellular)

3. ATP:glycerol 3-phosphotransferase, EC 2.7.1.30
   H(+) + sn-glycerol 3-phosphate(2-) + ADP ⇌ ATP + alditol  (intracellular)